Organism: Thiobacillus denitrificans ATCC 25259, genome GCF_000012745.1 (Betaproteobacteria); 11 of 21 orthologous groups of one pathway present.

- TufA, Translation elongation factor EF-Tu, a GTPase (COG0050): TBD_RS01955 (WP_011310904.1, 396 aa)
- Pth, Peptidyl-tRNA hydrolase (COG0193; EC 3.1.1.29): TBD_RS01930 (WP_011310902.1, 202 aa)
  an N-acyl-L-alpha-aminoacyl-tRNA + H2O = an N-acyl-L-amino acid + a tRNA + H(+)
- PrfA, Protein chain release factor RF1 (COG0216): TBD_RS12515 (WP_011313005.1, 360 aa)
- Efp, Translation elongation factor P (EF-P)/translation initiation factor 5A (eIF-5A) (COG0231): TBD_RS04340 (WP_011311369.1, 186 aa)
- Tsf, Translation elongation factor EF-Ts (COG0264): TBD_RS03990 (WP_011311298.1, 290 aa)
- InfC, Translation initiation factor IF-3 (COG0290): TBD_RS05080 (WP_081429995.1, 173 aa)
- InfA, Translation initiation factor IF-1 (COG0361): TBD_RS02135 (WP_011310938.1, 72 aa), TBD_RS07300 (WP_011311975.1, 87 aa)
- FusA, Translation elongation factor EF-G, a GTPase (COG0480): TBD_RS02015 (WP_011310915.1, 696 aa)
- InfB, Translation initiation factor IF-2, a GTPase (COG0532): TBD_RS03535 (WP_011311209.1, 922 aa)
- PrfB, Protein chain release factor PrfB (COG1186): TBD_RS04665 (WP_148203007.1, 367 aa), TBD_RS07610 (WP_011312035.1, 141 aa)
- PrfC, Peptide chain release factor RF-3 (COG4108): TBD_RS04870 (WP_011311480.1, 543 aa)
Not found in this genome: SUI1 (COG0023), SUI2 (COG1093), GCD2 (COG1184), eRF1 (COG1503), GCD7 (COG1601), TIF6 (COG1976), EFB1 (COG2092), SelB (COG3276), TEF1 (COG5256), GCD11 (COG5257)

Pathway or system: Translation factors.
